Pathway: Endometrial cancer - Leptonychotes weddellii (Weddell seal)
KEGG pathway lww05213
Organism: Leptonychotes weddellii (Weddell seal) (Eukaryotes > Animals > Mammals > Carnivora)
Genes are placed on KEGG's reference pathway by orthology. The organism may not use every step.
Class: Human Diseases > Cancer: specific types

[Interactions and regulation (reference wiring, genes placed by orthology)]
* PTEN has lost its interaction with Phosphatidylinositol-3,4,5-trisphosphate.
* GRB2 activates SOS2/SOS1.
* SOS2/SOS1 activates HRAS group (HRAS, KRAS, NRAS, 115936553 [HRAS]).
* HRAS group activates BRAF/RAF1/ARAF.
* BRAF/RAF1/ARAF activates MAP2K1/MAP2K2 by phosphorylation.
* MAP2K1/MAP2K2 activates MAPK1/MAPK3 by phosphorylation.
* MAPK1/MAPK3 activates ELK1 by phosphorylation.
* PIK3CB group (PIK3CB, PIK3CD, PIK3CA, PIK3R2, PIK3R3, PIK3R1) is linked to ILK via Phosphatidylinositol-3,4,5-trisphosphate.
* ILK activates AKT3/AKT2/AKT1 by phosphorylation.
* AKT3/AKT2/AKT1 inhibits CASP9, BAD and FOXO3 by phosphorylation.
* KRAS activates BRAF/RAF1/ARAF.
* The complex of AXIN1/AXIN2 + GSK3B + APC/APC2 has lost its interaction with CTNNB1.
* CTNNB1 activates TCF7 group (TCF7, TCF7L1, TCF7L2, LEF1).
* TCF7 group induces expression of MYC and CCND1.
* TP53 has lost its interaction with CDKN1A, GADD45G/GADD45A/GADD45B, BAX, BAK1, DDB2 and POLK.

[Genes]
* PIK3CB (102738988): phosphatidylinositol 4,5-bisphosphate 3-kinase catalytic subunit beta isoform isoform X1 [K00922; EC 2.7.1.153]
* PIK3CD (102743753): phosphatidylinositol 4,5-bisphosphate 3-kinase catalytic subunit delta isoform isoform X4 [K00922; EC 2.7.1.153]
* PIK3CA (102749194): phosphatidylinositol 4,5-bisphosphate 3-kinase catalytic subunit alpha isoform [K00922; EC 2.7.1.153]
* PTEN (102744825): phosphatidylinositol 3,4,5-trisphosphate 3-phosphatase and dual-specificity protein phosphatase PTEN isoform X1 [K01110; EC 3.1.3.16, 3.1.3.48, 3.1.3.67]
* APC (102731320): adenomatous polyposis coli protein isoform X1 [K02085]
* APC2 (102733516): adenomatous polyposis coli protein 2 [K02085]
* CTNNB1 (102750710): catenin beta 1 [K02105]
* AXIN1 (102732857): axin-1 isoform X1 [K02157]
* BAD (102728568): bcl2-associated agonist of cell death [K02158]
* BAX (102729504): apoptosis regulator BAX-like isoform X1 [K02159]
* TCF7 (102733939): transcription factor 7 isoform X1 [K02620]
* PIK3R2 (102726443): phosphatidylinositol 3-kinase regulatory subunit beta [K02649]
* PIK3R3 (102728383): phosphoinositide-3-kinase regulatory subunit alpha/beta/delta [K02649]
* PIK3R1 (102751021): phosphatidylinositol 3-kinase regulatory subunit alpha isoform X1 [K02649]
* HRAS (102735541): GTPase HRas [K02833]
* 115936553: GTPase HRas [K02833]
* GSK3B (102742516): glycogen synthase kinase-3 beta isoform X1 [K03083; EC 2.7.11.26]
* SOS2 (102741455): son of sevenless homolog 2 [K03099]
* SOS1 (102745822): LOW QUALITY PROTEIN: son of sevenless homolog 1 [K03099]
* POLK (102728319): DNA polymerase kappa [K03511; EC 2.7.7.7]
* EGF (102742915): pro-epidermal growth factor isoform X1 [K04357]
* GRB2 (102743972): growth factor receptor-bound protein 2 [K04364]
* BRAF (102748850): serine/threonine-protein kinase B-raf isoform X1 [K04365; EC 2.7.11.1]
* RAF1 (102726914): RAF proto-oncogene serine/threonine-protein kinase isoform X1 [K04366; EC 2.7.11.1]
* MAP2K1 (102750302): dual specificity mitogen-activated protein kinase kinase 1 [K04368; EC 2.7.12.2]
* MAP2K2 (102745982): dual specificity mitogen-activated protein kinase kinase 2 [K04369; EC 2.7.12.2]
* MAPK1 (102727849): mitogen-activated protein kinase 1 [K04371; EC 2.7.11.24]
* MAPK3 (102730012): mitogen-activated protein kinase 3 [K04371; EC 2.7.11.24]
* ELK1 (102734763): ETS domain-containing protein Elk-1 isoform X1 [K04375]
* MYC (102739954): myc proto-oncogene protein isoform X1 [K04377]
* AXIN2 (102731641): axin-2 isoform X1 [K04385]
* CASP9 (102725545): caspase-9-like [K04399; EC 3.4.22.62]
* GADD45G (102734323): growth arrest and DNA damage-inducible protein GADD45 gamma [K04402]
* GADD45A (102739495): growth arrest and DNA damage-inducible protein GADD45 alpha [K04402]
* GADD45B (102748139): growth arrest and DNA damage-inducible protein GADD45 beta [K04402]
* TP53 (102726420): cellular tumor antigen p53 [K04451]
* AKT3 (102734291): RAC-gamma serine/threonine-protein kinase isoform X1 [K04456; EC 2.7.11.1]
* AKT2 (102747309): RAC-beta serine/threonine-protein kinase isoform X1 [K04456; EC 2.7.11.1]
* AKT1 (102749871): RAC-alpha serine/threonine-protein kinase isoform X2 [K04456; EC 2.7.11.1]
* TCF7L1 (102731685): transcription factor 7-like 1 isoform X2 [K04490]
* TCF7L2 (102745990): transcription factor 7-like 2 isoform X1 [K04491]
* LEF1 (102737827): lymphoid enhancer-binding factor 1 isoform X2 [K04492]
* CCND1 (102747216): G1/S-specific cyclin-D1 [K04503]
* CDH1 (102728802): cadherin-1 [K05689]
* 102736035: LOW QUALITY PROTEIN: cadherin-1-like [K05689]
* 102730092: catenin alpha-3 [K05691]
* CTNNA1 (102735878): catenin alpha-1 isoform X1 [K05691]
* CTNNA3 (102738933): catenin alpha-3 [K05691]
* ILK (102744007): integrin-linked protein kinase isoform X1 [K06272; EC 2.7.11.1]
* CDKN1A (102737261): cyclin-dependent kinase inhibitor 1 [K06625]
* KRAS (102727145): GTPase KRas [K07827]
* NRAS (102746431): GTPase NRas [K07828]
* MLH1 (102740318): DNA mismatch repair protein MLH1 [K08734]
* ARAF (102736249): serine/threonine-protein kinase A-Raf [K08845; EC 2.7.11.1]
* FOXO3 (102731932): forkhead box protein O3 [K09408]
* DDB2 (102739956): DNA damage-binding protein 2 isoform X1 [K10140]
* BAK1 (102731986): bcl-2 homologous antagonist/killer [K14021]
